FAD biosynthesis in Rarobacter faecitabidus

Class: Cofactor biosynthesis. Proteins placed by automatic annotation (unreviewed entries).

Sub-pathway: FAD from FMN
Step 1 of 1: FAD synthase (EC 2.7.7.2); riboflavin kinase (EC 2.7.1.26). Genes: FB461_1177 (A0A542ZWF0)
  FMN + ATP + H(+) = FAD + diphosphate [RHEA:17237]
  riboflavin + ATP = FMN + ADP + H(+) [RHEA:14357]
